L-kynurenine degradation in Micromonospora endophytica

Class: Amino-acid degradation. Proteins placed by automatic annotation (unreviewed entries).

Sub-pathway: L-alanine and anthranilate from L-kynurenine
Step 1 of 1: kynureninase (EC 3.7.1.3). Genes: kynU (C1I93_17405, A0A2W2C314)
  L-kynurenine + H2O = anthranilate + L-alanine + H(+) [RHEA:16813]
  3-hydroxy-L-kynurenine + H2O = 3-hydroxyanthranilate + L-alanine + H(+) [RHEA:25143]
